Organism: Plasmodium yoelii 17X. Proteins placed by automatic annotation (unreviewed entries).

Sub-pathway: (S)-dihydroorotate from bicarbonate
Step 2 of 3: aspartate carbamoyltransferase (EC 2.1.3.2). Genes: YYC_00351 (V7PVI3)
  carbamoyl phosphate + L-aspartate = N-carbamoyl-L-aspartate + phosphate + H(+) [RHEA:20013]

Sub-pathway: orotate from (S)-dihydroorotate (quinone route)
Step 1 of 1: dihydroorotate dehydrogenase (quinone) (EC 1.3.5.2). Genes: YYC_00105 (V7PVW0)
  (S)-dihydroorotate + a quinone = orotate + a quinol [RHEA:30187]

Sub-pathway: UMP from orotate
Step 2 of 2: orotidine-5'-phosphate decarboxylase (EC 4.1.1.23). Genes: YYC_03723 (V7PJ03)
  orotidine 5'-phosphate + H(+) = UMP + CO2 [RHEA:11596]

Not placed at a step:
Other members. Genes: YYC_05207 (V7PEQ9), YYC_00575 (V7PTP3)

Pathway: UMP biosynthesis via de novo pathway (pyrimidine metabolism) in Plasmodium yoelii 17X.
